Organism: Bagarius yarrelli. Proteins placed by automatic annotation (unreviewed entries).

Sub-pathway: D-glyceraldehyde 3-phosphate and beta-D-fructose 6-phosphate from D-ribose 5-phosphate and D-xylulose 5-phosphate (non-oxidative stage)
Step 2 of 3: transaldolase (EC 2.2.1.2). Genes: Baya_15829 (A0A556VL43)
  D-sedoheptulose 7-phosphate + D-glyceraldehyde 3-phosphate = D-erythrose 4-phosphate + beta-D-fructose 6-phosphate [RHEA:17053]

Sub-pathway: D-ribulose 5-phosphate from D-glucose 6-phosphate (oxidative stage)
Step 1 of 3: glucose-6-phosphate dehydrogenase (NADP(+)) (EC 1.1.1.49); glucose-6-phosphate dehydrogenase [NAD(P)(+)] (EC 1.1.1.363). Genes: Baya_6511 (A0A556U0G0), Baya_10390 (A0A556UYX9)
  D-glucose 6-phosphate + NADP(+) = 6-phospho-D-glucono-1,5-lactone + NADPH + H(+) [RHEA:15841]
Step 2 of 3: 6-phosphogluconolactonase (EC 3.1.1.31). Genes: Baya_15762 (A0A556VCZ3)
  6-phospho-D-glucono-1,5-lactone + H2O = 6-phospho-D-gluconate + H(+) [RHEA:12556]
Step 3 of 3: phosphogluconate dehydrogenase (NADP(+)-dependent, decarboxylating) (EC 1.1.1.44). Genes: Baya_11718 (A0A556V1P9)
  6-phospho-D-gluconate + NADP(+) = D-ribulose 5-phosphate + CO2 + NADPH [RHEA:10116]

Not placed at a step:
Other members. Genes: Baya_13461 (A0A556V677), Baya_2533 (A0A556VXS2)

Pathway: pentose phosphate pathway (carbohydrate degradation) in Bagarius yarrelli.
